Organism: Neochlamydia S13, genome GCF_000648235.2 (Chlamydiota); 1 of 6 orthologous groups of one pathway present.

- GdhA, Glutamate dehydrogenase (COG0334; EC 1.4.1.2;EC 1.4.1.4): TY21_RS06910 (WP_042241576.1, 359 aa)
  L-glutamate + NAD(+) + H2O = 2-oxoglutarate + NH4(+) + NADH + H(+); L-glutamate + NADP(+) + H2O = 2-oxoglutarate + NH4(+) + NADPH + H(+)
Not found in this genome: GlnA (COG0174), GltB1 (COG0067), GltB2 (COG0069), GltB3 (COG0070), GltD (COG0493)

Pathway or system: Glutamine biosynthesis.
